Transferases: transferring sulfur-containing groups (EC 2.8) in the metabolic network bigg_iCN900 of Clostridioides difficile (strain 630) (Peptoclostridium difficile)

- 3-Mercaptopyruvate:Cyanide Sulfurtransferase (HMR_6515): thiosulfate + pyruvate <=> 2-oxo-3-sulfanylpropanoate + H(+) + sulfite [cytoplasm]. Genes: CD630_15350 or CD630_01210. EC 2.8.1.2
- Acetyl-CoA:butyrate-CoA transferase (BUTCT): acetyl-CoA + butanoate <=> butanoyl-CoA + acetate [cytoplasm]. Genes: CD630_26780 and CD630_26770. EC 2.8.3.8
- BUTCT2 (BUTCT2): butanoyl-CoA + acetoacetate => acetoacetyl-CoA + butanoate [cytoplasm]. Genes: CD630_26780 and CD630_26770. EC 2.8.3.9
- Cyanide sulfurtransferase (CYANST): thiosulfate + hydrogen cyanide => thiocyanate + 2 H(+) + sulfite [cytoplasm]. Genes: CD630_15350 or CD630_01210. EC 2.8.1.1
- 3-mercaptopyruvate sulfurtransferase (MCPST): 2-oxo-3-sulfanylpropanoate + hydrogen cyanide => thiocyanate + H(+) + pyruvate [cytoplasm]. Genes: CD630_15350. EC 2.8.1.2
- Succinyl-CoA:acetate CoA transferase (SUCOAACTr): acetyl-CoA + succinate <=> succinyl-CoA + acetate [cytoplasm]. Genes: CD630_23430. EC 2.8.3.18
- Acetyl-CoA:acetoacetyl-CoA transferase (ACACCT): acetyl-CoA + acetoacetate => acetoacetyl-CoA + acetate [cytoplasm]. Genes: CD630_26780 and CD630_26770. EC 2.8.3.8
